Sulfate assimilation in Kalmanozyma brasiliensis GHG001

Class: Sulfur metabolism. Proteins placed by automatic annotation (unreviewed entries).

Member: adenylyl-sulfate kinase (EC 2.7.1.25); sulfate adenylyltransferase (EC 2.7.7.4). Genes: MET3 (PSEUBRA_SCAF16g05378, V5EDN1)
  adenosine 5'-phosphosulfate + ATP = 3'-phosphoadenylyl sulfate + ADP + H(+) [RHEA:24152]
  sulfate + ATP + H(+) = adenosine 5'-phosphosulfate + diphosphate [RHEA:18133]
